XMP biosynthesis via de novo pathway in Pelagibacterium luteolum

Class: Purine metabolism. Proteins placed by automatic annotation (unreviewed entries).

Sub-pathway: XMP from IMP
Step 1 of 1: IMP dehydrogenase (EC 1.1.1.205). Genes: guaB (SAMN04487974_12060, A0A1G7ZJM5)
  IMP + NAD(+) + H2O = XMP + NADH + H(+) [RHEA:11708]
